Organism: Olea europaea
Source: MapMan bin assignment (PLAZA 5.0)

Genes assigned to this bin (2):
- Oeu023318.1
- Oeu046605.2

MapMan bin: Multi-process regulation > Programmed Cell Death (PCD) system > PCD suppressor (BON)
Identifier: 27.2.5
Parent bin: Multi-process regulation > Programmed Cell Death (PCD) system
